Organism: Vibrio pectenicida. Proteins placed by automatic annotation (unreviewed entries).

Sub-pathway: iminoaspartate from L-aspartate (oxidase route)
Step 1 of 1: L-aspartate oxidase (EC 1.4.3.16). Genes: EJA03_05565 (A0A427U618)
  L-aspartate + O2 = iminosuccinate + H2O2 [RHEA:25876]

Sub-pathway: nicotinate D-ribonucleotide from nicotinate
Step 1 of 1: nicotinate phosphoribosyltransferase (EC 6.3.4.21). Genes: pncB (EJA03_13895, A0A3R9L0U5)
  5-phospho-alpha-D-ribose 1-diphosphate + nicotinate + ATP + H2O = nicotinate beta-D-ribonucleotide + ADP + phosphate + diphosphate [RHEA:36163]

Sub-pathway: deamido-NAD(+) from nicotinate D-ribonucleotide
Step 1 of 1: nicotinate-nucleotide adenylyltransferase (EC 2.7.7.18). Genes: EJA03_04250 (A0A3R9FR09)
  nicotinate beta-D-ribonucleotide + ATP + H(+) = deamido-NAD(+) + diphosphate [RHEA:22860]

Sub-pathway: NAD(+) from deamido-NAD(+) (ammonia route)
Step 1 of 1: NAD(+) synthase (EC 6.3.1.5). Genes: nadE (EJA03_04245, A0A427U6P2)
  deamido-NAD(+) + NH4(+) + ATP = AMP + diphosphate + NAD(+) + H(+) [RHEA:21188]

Sub-pathway: quinolinate from iminoaspartate
Step 1 of 1: quinolinate synthase (EC 2.5.1.72). Genes: nadA (EJA03_17520, A0A3R9G101)
  iminosuccinate + dihydroxyacetone phosphate = quinolinate + phosphate + 2 H2O + H(+) [RHEA:25888]

Not placed at a step:
Other members. Genes: EJA03_02665 (A0A3R9EFE7)

Pathway: NAD(+) biosynthesis (cofactor biosynthesis) in Vibrio pectenicida.
